# Herpes simplex virus 1 infection - Thamnophis sirtalis (common garter snake)
KEGG pathway tsr05168
Organism: Thamnophis sirtalis (common garter snake) (Eukaryotes > Animals > Reptiles > Squamata)
Genes are placed on KEGG's reference pathway by orthology. The organism may not use every step.
Only part of this genome's gene assignments is listed here.
Class: Human Diseases > Infectious disease: viral

[Interactions and regulation (reference wiring, genes placed by orthology)]
- TRAF2/TRAF5 acts indirectly on CHUK/IKBKB (phosphorylation).
- CHUK/IKBKB phosphorylates NFKBIA.
- ITGB3 activates SRC.
- SRC activates SYK.
- SYK activates CARD9.
- CARD9 activates IRF3.
- TLR2/106553961 [TLR2] activates MYD88.
- MYD88 activates the complex of IRAK4 + IRAK1 + TRAF6.
- The complex of IRAK4 + IRAK1 + TRAF6 activates CHUK and the complex of TAB1/TAB2 + MAP3K7.
- The complex of TAB1/TAB2 + MAP3K7 activates CHUK/IKBKB.
- CHUK activates IRF7.
- IRF7 induces expression of 106542110 [IFNA].
- NFKB1/RELA/106548335 [NFKB1] induces expression of BIRC2, NFKB1/106548335 [NFKB1] and RELA.
- TLR3 activates TICAM1.
- TICAM1 activates the complex of IRAK4 + IRAK1 + TRAF6.
- NFKB1/RELA/106548335 [NFKB1] induces expression of 106544675 [IL1B], 106544745 [TNF] and IL12B.
- TRAF3 activates TBK1.
- TBK1 activates IRF3/IRF7 by phosphorylation.
- IRF3/IRF7 induces expression of 106542110 [IFNA].
- TBK1 activates IRF3/IRF7.
- 106554335 [OAS] activates 2-5A.
- 2-5A activates RNASEL.
- PPP1CB/PPP1CA/PPP1CC inhibits EIF2S1 by dephosphorylation.
- 106542110 [IFNA] activates IFNAR2.
- IFNAR2 binds JAK1/TYK2.
- JAK1/TYK2 activates STAT1/STAT2 by phosphorylation.
- STAT1/STAT2 induces expression of 106554335 [OAS].
- IFNGR1/IFNGR2 binds JAK1/JAK2.
- JAK1/JAK2 activates STAT1 by phosphorylation.
- STAT1 induces expression of 106554335 [OAS].
- SOCS3/106538404 [SOCS3] inhibits JAK1/TYK2.
- IRF9 binds STAT1/STAT2.
- The complex of TAP1/106539698 [ABCB3] + TAPBP binds the complex of PDIA3 + CALR/106546453 [CALR].
- The complex of PDIA3 + CALR/106546453 [CALR] binds 106541808 [MHC1] group (106541808 [MHC1], 106542452 [MHC1], 106544458 [MHC1], 106545552 [MHC1], 106546432 [MHC1], 106546433 [MHC1], 106546495 [MHC1], 106549228 [MHC1], 106549729 [MHC1], 106550851 [MHC1], 106552817 [MHC1], 106555327 [MHC1]).
- 106541808 [MHC1] group binds B2M.
- CD74 binds 106541138 [MHC2] group (106541138 [MHC2], 106548997 [MHC2], 106551112 [MHC2], 106553507 [MHC2], 106553508 [MHC2], 106555364 [MHC2]).
- SRPK1 activates SRSF1 group (SRSF1, SRSF2, SRSF3, SRSF5, SRSF4, SRSF6, SRSF7, SRSF9, 106556388 [SRSF4_5_6]) by phosphorylation.
- SRSF1 group has lost its interaction with NXF1.
- PIK3CA group (PIK3CA, PIK3CB, PIK3R1, PIK3R3, PIK3R2) activates Phosphatidylinositol-3,4,5-trisphosphate.
- Phosphatidylinositol-3,4,5-trisphosphate activates AKT1/AKT2/AKT3.
- AKT1/AKT2/AKT3 inhibits the complex of TSC1 + TSC2.
- The complex of TSC1 + TSC2 inhibits RHEB.
- RHEB activates MTOR.
- MTOR inhibits EIF4EBP1.
- TRADD activates FADD.
- BID activates 106538695 [BAX]/106541284 [BAX] and BAK1.
- 106538695 [BAX]/106541284 [BAX] activates CYCS.
- CYCS activates CASP9.
- CASP9 activates CASP3.
- BAK1 activates CYCS.
- BAD inhibits BCL2 and BCL2L1.
- BCL2 inhibits BAK1.
- 106547253 [APAF1] activates CASP9.

[Genes]
- PIK3CA (106541175): phosphatidylinositol 4,5-bisphosphate 3-kinase catalytic subunit alpha isoform [K00922; EC 2.7.1.153]
- PIK3CB (106545691): phosphatidylinositol 4,5-bisphosphate 3-kinase catalytic subunit beta isoform [K00922; EC 2.7.1.153]
- RNASEL (106541233): 2-5A-dependent ribonuclease [K01165]
- 106547253: apoptotic protease-activating factor [K02084]
- BAD (106540304): bcl2-associated agonist of cell death [K02158]
- 106538695: apoptosis regulator BAX-like [K02159]
- 106541284: apoptosis regulator BAX-like [K02159]
- BCL2 (106551867): apoptosis regulator Bcl-2 [K02161]
- CASP3 (106539846): caspase 3 [K02187; EC 3.4.22.56]
- DAXX (106551464): death-associated protein 6 [K02308]
- FADD (106546194): FAS-associated death domain protein isoform X1 [K02373]
- NFKB1 (106545771): nuclear factor NF-kappa-B p105 subunit-like [K02580]
- 106548335: nuclear factor NF-kappa-B p105 subunit-like [K02580]
- PIK3R1 (106538977): phosphatidylinositol 3-kinase regulatory subunit alpha isoform X1 [K02649]
- PIK3R3 (106543200): phosphatidylinositol 3-kinase regulatory subunit gamma [K02649]
- PIK3R2 (106552169): phosphoinositide-3-kinase regulatory subunit alpha/beta/delta [K02649]
- 106544745: tumor necrosis factor superfamily, member 2 [K03156]
- TRADD (106548314): tumor necrosis factor receptor type 1-associated DEATH domain protein [K03171]
- TRAF2 (106541963): TNF receptor-associated factor 2 [K03173; EC 2.3.2.27]
- TRAF3 (106540064): TNF receptor-associated factor 3 [K03174]
- TRAF6 (106556967): TNF receptor-associated factor 6 [K03175; EC 2.3.2.27]
- EIF2S1 (106544076): translation initiation factor 2 subunit 1 [K03237]
- EIF2B1 (106544238): translation initiation factor eIF-2B subunit alpha [K03239]
- EIF2B3 (106547857): translation initiation factor eIF-2B subunit gamma [K03241]
- EIF2B4 (106554594): translation initiation factor eIF-2B subunit delta [K03680]
- EIF2B2 (106545089): translation initiation factor eIF-2B subunit beta [K03754]
- FASLG (106553443): tumor necrosis factor ligand superfamily member 6-like [K04389]
- CASP9 (106547434): caspase 9 [K04399; EC 3.4.22.62]
- TAB1 (106551715): TGF-beta-activated kinase 1 and MAP3K7-binding protein 1 isoform X1 [K04403]
- TAB2 (106552457): TGF-beta-activated kinase 1 and MAP3K7-binding protein 2 isoform X1 [K04404]
- MAP3K7 (106549515): mitogen-activated protein kinase kinase kinase 7 isoform X1 [K04427; EC 2.7.11.25]
- JAK2 (106545685): LOW QUALITY PROTEIN: tyrosine-protein kinase JAK2 [K04447; EC 2.7.10.2]
- 106537915: cellular tumor antigen p53-like [K04451]
- AKT1 (106541029): RAC-alpha serine\/threonine-protein kinase [K04456; EC 2.7.11.1]
- AKT2 (106541072): RAC-beta serine/threonine-protein kinase [K04456; EC 2.7.11.1]
- AKT3 (106541379): RAC-gamma serine/threonine-protein kinase [K04456; EC 2.7.11.1]
- CHUK (106548462): inhibitor of nuclear factor kappa-B kinase subunit alpha [K04467; EC 2.7.11.10]
- 106544675: interleukin 1 beta [K04519]
- BCL2L1 (106546569): bcl-2-like protein 1 [K04570]
- IRF9 (106542752): interferon regulatory factor 9-like [K04693]
- 106538404: suppressor of cytokine signaling 3-like [K04696]
- SOCS3 (106538465): suppressor of cytokine signaling 3 [K04696]
- BID (106542422): BH3 interacting domain death agonist [K04726]
- MYD88 (106539892): myeloid differentiation primary response protein MyD88 [K04729]
- IRAK1 (106543646): interleukin-1 receptor-associated kinase 1 [K04730; EC 2.7.11.1]
- IRAK4 (106556721): interleukin-1 receptor-associated kinase 4-like [K04733; EC 2.7.11.1]
- NFKBIA (106551236): NF-kappa-B inhibitor alpha [K04734]
- RELA (106556843): transcription factor p65 [K04735]
- IFNAR2 (106550452): interferon receptor 2 [K05131]
- IFNGR1 (106554510): interferon gamma receptor 1 [K05132]
- IFNGR2 (106546647): interferon gamma receptor 2 [K05133]
- TLR3 (106542018): toll-like receptor 3 [K05401]
- TBK1 (106548060): serine/threonine-protein kinase TBK1 [K05410; EC 2.7.11.10]
- IRF3 (106553402): interferon regulatory factor 3 [K05411]
- 106542110: interferon alpha [K05414]
- IL12B (106538833): interleukin-12 subunit beta [K05425]
- TNFSF14 (106555588): tumor necrosis factor ligand superfamily member 14-like [K05477]
- TAP1 (106544595): ATP-binding cassette, subfamily B (MDR/TAP), member 2 [K05653; EC 7.4.2.14]
- 106539698: ATP-binding cassette, subfamily B (MDR/TAP), member 3 [K05654; EC 7.4.2.14]
- SRC (106551377): proto-oncogene tyrosine-protein kinase Src [K05704; EC 2.7.10.2]
- TICAM1 (106552723): TIR domain-containing adapter molecule 1 [K05842]
- SYK (106547757): tyrosine-protein kinase SYK isoform X1 [K05855; EC 2.7.10.2]
- NECTIN2 (106547576): nectin-1-like [K06081]
- NECTIN1 (106554662): nectin-1 [K06081]
- PPP1CB (106538243): serine/threonine-protein phosphatase PP1-beta catalytic subunit isoform X1 [K06269; EC 3.1.3.16]
- PPP1CA (106547126): serine/threonine-protein phosphatase PP1-alpha catalytic subunit [K06269; EC 3.1.3.16]
- PPP1CC (106548633): serine/threonine-protein phosphatase PP1-gamma catalytic subunit [K06269; EC 3.1.3.16]
- ITGB3 (106548113): integrin beta-3 [K06493]
- CD74 (106556774): HLA class II histocompatibility antigen gamma chain [K06505]
- 106541808: H-2 class I histocompatibility antigen, Q10 alpha chain-like [K06751]
- 106542452: major histocompatibility complex class I-related gene protein-like [K06751]
- 106544458: class I histocompatibility antigen, F10 alpha chain-like [K06751]
- 106545552: major histocompatibility complex class I-related gene protein-like [K06751]
- 106546432: major histocompatibility complex class I-related gene protein-like [K06751]
- 106546433: major histocompatibility complex class I-related gene protein-like [K06751]
- 106546495: major histocompatibility complex class I-related gene protein-like [K06751]
- 106549228: class I histocompatibility antigen, F10 alpha chain-like [K06751]
- 106549729: major histocompatibility complex class I-related gene protein-like [K06751]
- 106550851: major histocompatibility complex class I-related gene protein-like [K06751]
- 106552817: major histocompatibility complex class I-related gene protein-like [K06751]
- 106555327: patr class I histocompatibility antigen, A-5 alpha chain-like [K06751]
- 106541138: LOW QUALITY PROTEIN: DLA class II histocompatibility antigen, DR-1 beta chain-like [K06752]
- 106548997: H-2 class II histocompatibility antigen, E-S beta chain-like [K06752]
- 106551112: LOW QUALITY PROTEIN: HLA class II histocompatibility antigen, DRB1-10 beta chain-like [K06752]
- 106553507: class II histocompatibility antigen, M beta 1 chain [K06752]
- 106553508: class II histocompatibility antigen, M alpha chain-like [K06752]
- 106555364: HLA class II histocompatibility antigen, DR alpha chain [K06752]
- MTOR (106548093): serine/threonine-protein kinase mTOR isoform X1 [K07203; EC 2.7.11.1]
- EIF4EBP1 (106547504): eukaryotic translation initiation factor 4E-binding protein 1 [K07205]
- TSC1 (106554224): tuberous sclerosis 1 [K07206]
- TSC2 (106549890): tuberous sclerosis 2 [K07207]
- RHEB (106556963): Ras homolog enriched in brain [K07208]
- IKBKB (106550867): inhibitor of nuclear factor kappa-B kinase subunit beta-like isoform X1 [K07209; EC 2.7.11.10]
- PTPN11 (106539364): tyrosine-protein phosphatase non-receptor type 11 [K07293; EC 3.1.3.48]
- 106556002: tyrosine-protein phosphatase non-receptor type 11 [K07293; EC 3.1.3.48]
- B2M (106540447): beta-2-microglobulin [K08055]
- PDIA3 (106545536): protein disulfide-isomerase A3 [K08056; EC 5.3.4.1]
- 106546453: calreticulin-like isoform X1 [K08057]
- CALR (106550792): calreticulin [K08057]
- TAPBP (106551466): TAP binding protein (tapasin) [K08058]
- CYCS (106539539): cytochrome c [K08738]
- POU2F1 (106551418): POU domain, class 2, transcription factor 1-like [K09364]
- POU2F2 (106552090): POU domain, class 2, transcription factor 2-like [K09364]
- IRF7 (106546498): interferon regulatory factor 7 [K09447]
- TRAF5 (106552805): TNF receptor-associated factor 5 [K09849]
- PML (106552979): protein PML [K10054; EC 2.3.2.-]
- TLR2 (106544777): toll-like receptor 2 isoform X1 [K10159]
- 106553961: toll-like receptor 2 [K10159]
- JAK1 (106550876): tyrosine-protein kinase JAK1 [K11217; EC 2.7.10.2]
- TYK2 (106542268): non-receptor tyrosine-protein kinase TYK2 isoform X1 [K11219; EC 2.7.10.2]
- STAT1 (106537889): signal transducer and activator of transcription 1-alpha/beta [K11220]
- STAT2 (106544441): signal transducer and activator of transcription 2 [K11221]
- RIGI (106553815): ATP-dependent RNA helicase DDX58 [K12646; EC 5.6.2.6]
- IFIH1 (106539326): interferon-induced helicase C domain-containing protein 1 [K12647; EC 5.6.2.6]
- CARD9 (106540449): caspase recruitment domain-containing protein 9 [K12794]
- ALYREF (106544966): THO complex subunit 4 [K12881]
- SRSF1 (106554851): serine/arginine-rich splicing factor 1 [K12890]
- SRSF2 (106543266): serine/arginine-rich splicing factor 2/8 [K12891]
- SRSF3 (106541209): serine/arginine-rich splicing factor 3 [K12892]
- SRSF5 (106544100): serine/arginine-rich splicing factor 4/5/6 [K12893]
- SRSF4 (106553698): serine/arginine-rich splicing factor 4/5/6 [K12893]
- SRSF6 (106555775): serine/arginine-rich splicing factor 4/5/6 [K12893]
- 106556388: serine/arginine-rich splicing factor 4/5/6 [K12893]
- SRSF7 (106549921): serine/arginine-rich splicing factor 7 [K12896]
- BAK1 (106541202): bcl-2 homologous antagonist/killer [K14021]
- 106554335: 2'-5'-oligoadenylate synthase 3-like [K14216; EC 2.7.7.84]
- NXF1 (106553550): nuclear RNA export factor 1-like [K14284]
- HCFC1 (106543642): host cell factor 1 [K14966]
- SRPK1 (106539165): SRSF protein kinase 1 isoform X1 [K15409; EC 2.7.11.1]
- CFP (106552294): complement factor properdin [K15412]
- BIRC2 (106549668): inhibitor of apoptosis protein-like [K16060]
- SRSF9 (106553025): serine/arginine-rich splicing factor 9 [K21123]
- HCFC2 (106557040): host cell factor 2 [K27390]
